Organism: Okeania hirsuta. Proteins placed by automatic annotation (unreviewed entries).

Member: glucosamine-1-phosphate N-acetyltransferase (EC 2.3.1.157); UDP-N-acetylglucosamine diphosphorylase (EC 2.7.7.23). Genes: glmU (D5R40_31935, A0A3N6NUU6)
  alpha-D-glucosamine 1-phosphate + acetyl-CoA = N-acetyl-alpha-D-glucosamine 1-phosphate + CoA + H(+) [RHEA:13725]
  N-acetyl-alpha-D-glucosamine 1-phosphate + UTP + H(+) = UDP-N-acetyl-alpha-D-glucosamine + diphosphate [RHEA:13509]
Member: UDP-3-O-(3-hydroxymyristoyl)glucosamine N-acyltransferase (EC 2.3.1.191). Genes: lpxD (D5R40_34020, A0A3N6P0I5)
  a UDP-3-O-[(3R)-3-hydroxyacyl]-alpha-D-glucosamine + a (3R)-hydroxyacyl-[ACP] = a UDP-2-N,3-O-bis[(3R)-3-hydroxyacyl]-alpha-D-glucosamine + holo-[ACP] + H(+) [RHEA:53836]

Pathway: LPS lipid A biosynthesis (bacterial outer membrane biogenesis) in Okeania hirsuta.
